Cellular processes

Organism: Oryza australiensis
Source: Plant Reactome R-OAU-2894886; GO: cellular process (GO:0009987)

Inferred computationally, by protein orthology, from the curated rice pathway; names of forms and residue numbers follow that pathway's proteins.

Sub-pathways:
- Cell cycle

Genes (sub-pathways included) (84): AuLcomp102777_c0_seq1, AuLcomp102777_c0_seq2, AuLcomp102777_c0_seq3, AuLcomp102777_c0_seq4, AuLcomp102777_c0_seq5, AuLcomp108753_c0_seq1, AuLcomp108753_c0_seq2, AuLcomp108754_c0_seq1, AuLcomp108754_c0_seq2, AuLcomp112796_c0_seq1, AuLcomp112855_c0_seq1, AuLcomp1129_c0_seq3, AuLcomp1129_c0_seq5, AuLcomp1129_c0_seq6, AuLcomp1129_c0_seq8, AuLcomp1129_c0_seq9, AuLcomp1130_c0_seq19, AuLcomp1130_c0_seq22, AuLcomp117108_c0_seq1, AuLcomp117191_c0_seq1, AuLcomp117521_c0_seq1, AuLcomp117579_c0_seq1, AuLcomp181364_c0_seq1, AuLcomp181620_c0_seq1, AuLcomp194394_c0_seq1, AuLcomp194747_c0_seq1, AuLcomp208330_c0_seq1, AuLcomp208433_c0_seq1, AuLcomp22153_c0_seq1, AuLcomp22159_c0_seq1, AuLcomp25972_c0_seq1, AuLcomp27382_c0_seq1, AuLcomp27383_c0_seq1, AuLcomp287978_c0_seq1, AuLcomp288941_c0_seq1, AuLcomp33643_c0_seq1, AuLcomp33643_c0_seq3, AuLcomp33647_c0_seq1, AuLcomp337884_c0_seq1, AuLcomp338846_c0_seq1, AuLcomp34689_c0_seq1, AuLcomp39565_c0_seq1, AuLcomp39593_c0_seq1, AuLcomp40381_c0_seq1, AuLcomp40389_c0_seq1, AuLcomp41440_c0_seq1, AuLcomp41455_c0_seq1, AuLcomp41866_c0_seq1, AuLcomp41866_c0_seq2, AuLcomp41866_c0_seq4, AuLcomp41866_c0_seq5, AuLcomp41912_c0_seq1, AuLcomp41912_c0_seq2, AuLcomp41912_c0_seq3, AuLcomp41912_c0_seq4, AuLcomp44731_c0_seq1, AuLcomp49288_c0_seq1, AuLcomp49299_c0_seq1, AuLcomp50462_c0_seq1, AuLcomp50468_c0_seq1, AuLcomp52708_c0_seq1, AuLcomp52724_c0_seq1, AuLcomp530560_c0_seq1, AuLcomp533876_c0_seq1, AuLcomp53734_c0_seq1, AuLcomp53758_c0_seq1, AuLcomp554575_c0_seq1, AuLcomp568018_c0_seq1, AuLcomp57039_c0_seq1, AuLcomp57083_c0_seq1, AuLcomp61363_c0_seq1, AuLcomp61380_c0_seq1, AuLcomp75253_c0_seq1, AuLcomp75253_c0_seq2, AuLcomp75253_c0_seq3, AuLcomp75253_c0_seq4, AuLcomp75315_c0_seq1, AuLcomp75315_c0_seq2, AuLcomp75315_c0_seq3, AuLcomp75315_c0_seq4, AuLcomp759085_c0_seq1, AuLcomp82148_c0_seq1, AuLcomp93869_c0_seq1, AuLcomp94031_c0_seq1